AGORA2 Klebsiella oxytoca ERR2221287: Cholesterol metabolism
Organism: Klebsiella oxytoca ERR2221287
4 reactions and 3 genes.
Reactions are grouped by the subsystem they have in other AGORA2 strains.

1. Dimethylallyltranstransferase, EC 2.5.1.1
   Dimethylallyl diphosphate + Isopentenyl diphosphate -> Geranyl diphosphate + Diphosphate  (cytoplasm)
   Genes: ERR2221287.contigs.RAST.CDS.2886 and unknown genes and ERR2221287.contigs.RAST.CDS.4370
   Rhea 22411; KEGG R01658; MetaNetX MNXR97512

2. Geranyltranstransferase, EC 2.5.1.10
   Geranyl diphosphate + Isopentenyl diphosphate -> Farnesyl diphosphate + Diphosphate  (cytoplasm)
   Genes: unknown gene and ERR2221287.contigs.RAST.CDS.2886 and unknown gene and ERR2221287.contigs.RAST.CDS.4370
   Rhea 19364; KEGG R02003; MetaNetX MNXR99634

3. Farnesyltranstransferase, EC 2.5.1.29
   Farnesyl diphosphate + Isopentenyl diphosphate -> 2-trans,6-trans,10-trans-geranylgeranyl diphosphate(3-) + Diphosphate  (cytoplasm)
   Genes: ERR2221287.contigs.RAST.CDS.4370
   MetaNetX MNXR55435

4. Farnesyltranstransferase (Trans, Trans, Cis-Geranylgeranyl Diphosphate-Generating), EC 2.5.1.-
   Farnesyl diphosphate + Isopentenyl diphosphate -> Diphosphate + trans,trans,cis-Geranylgeranyl diphosphate  (cytoplasm)
   Genes: ERR2221287.contigs.RAST.CDS.1632
   MetaNetX MNXR99666